Riboflavin/FAD biosynthesis in Dialister massiliensis Marseille-P5638

Genome GCF_900343095.1 (Negativicutes); 7 of 12 orthologous groups present.

- ribA, GTP cyclohydrolase II (COG0807; EC 3.5.4.25): DHT67_RS00300 (WP_022383085.1, 409 aa)
- RibD1, Diaminohydroxyphosphoribosylaminopyrimidine deaminase (COG0117; EC 3.5.4.26): DHT67_RS00290 (WP_108849612.1, 399 aa)
- RibD2, 5-amino-6-(5-phosphoribosylamino)uracil reductase (COG1985; EC 1.1.1.193): DHT67_RS00290 (WP_108849612.1, 399 aa), DHT67_RS03150 (WP_108849910.1, 226 aa)
- RibB, 3,4-dihydroxy-2-butanone 4-phosphate synthase (COG0108; EC 4.1.99.12): DHT67_RS00300 (WP_022383085.1, 409 aa)
- RibE, 6,7-dimethyl-8-ribityllumazine synthase (COG0054; EC 2.5.1.78): DHT67_RS00305 (WP_022383086.1, 155 aa)
- RibC, Riboflavin synthase (COG0307; EC 2.5.1.9): DHT67_RS00295 (WP_108849613.1, 217 aa)
- RibF1, FAD synthase (COG0196; EC 2.7.7.2): DHT67_RS04250 (WP_108850027.1, 306 aa)
Not found in this genome: gch3 (COG2429), ArfB (COG1402), RibCA (COG1731), RifK (COG1339), RibL (COG0615)
